# Vesicle trafficking > post-Golgi trafficking > vesicle tethering > HOPS/CORVET tethering complexes > component VPS33

Organism: Brassica oleracea
Source: MapMan bin assignment (PLAZA 5.0)

Genes assigned to this bin (1):
- BolC8t50614H

Identifier: 22.3.4.9.4
Parent bin: Vesicle trafficking > post-Golgi trafficking > vesicle tethering > HOPS/CORVET tethering complexes
